Menaquinone biosynthesis in Centipeda flueggei ATCC 43531

Class: Quinol/quinone metabolism. Proteins placed by automatic annotation (unreviewed entries).

Member: aminodeoxyfutalosine synthase (EC 2.5.1.120). Genes: mqnE (HMPREF0908_0285, C4V191), mqnE (HMPREF0908_0294, C4V1A0)
  3-[(1-carboxyvinyl)-oxy]benzoate + S-adenosyl-L-methionine + H2O = 6-amino-6-deoxyfutalosine + hydrogencarbonate + L-methionine + H(+) [RHEA:33075]
Member: cyclic dehypoxanthinyl futalosine synthase (EC 1.21.98.1). Genes: mqnC (HMPREF0908_0284, C4V190)
  dehypoxanthine futalosine + S-adenosyl-L-methionine = cyclic dehypoxanthinylfutalosinate + 5'-deoxyadenosine + L-methionine + H(+) [RHEA:33083]
Member: chorismate dehydratase (EC 4.2.1.151). Genes: mqnA (HMPREF0908_0403, C4V1K9)
  chorismate = 3-[(1-carboxyvinyl)-oxy]benzoate + H2O [RHEA:40051]
